Organism: Flavobacterium luteum. Proteins placed by automatic annotation (unreviewed entries).

Member: molybdopterin adenylyltransferase (EC 2.7.7.75). Genes: F6464_04595 (A0A7J5AGB3)
  molybdopterin + ATP + H(+) = adenylyl-molybdopterin + diphosphate [RHEA:31331]
Member: molybdopterin molybdotransferase (EC 2.10.1.1). Genes: F6464_04625 (A0A7J5AGB7)
  adenylyl-molybdopterin + molybdate = Mo-molybdopterin + AMP + H(+) [RHEA:35047]
Member: GTP 3',8-cyclase (EC 4.1.99.22). Genes: moaA (F6464_04590, A0A7J5AGG7)
  GTP + AH2 + S-adenosyl-L-methionine = (8S)-3',8-cyclo-7,8-dihydroguanosine 5'-triphosphate + 5'-deoxyadenosine + L-methionine + A + H(+) [RHEA:49576]

Pathway: molybdopterin biosynthesis (cofactor biosynthesis) in Flavobacterium luteum.
